A KEGG organism pathway
Organism: Pseudomonas sediminis (Prokaryotes > Bacteria > other Gammaproteobacteria > Pseudomonas)
Projected from a reference pathway through KEGG orthologs, so not all of it need apply to this organism.

Reactions
- L-Glutamate => L-Glutamyl 5-phosphate. ATP + L-Glutamate <=> ADP + L-Glutamyl 5-phosphate (R00239, EC 2.7.2.11). Catalysed by glutamate 5-kinase: HNQ25_06325.
- L-Glutamyl 5-phosphate => L-Glutamate 5-semialdehyde. L-Glutamate 5-semialdehyde + Orthophosphate + NADP+ <=> L-Glutamyl 5-phosphate + NADPH + H+ (R03313, EC 1.2.1.41). Catalysed by glutamate-5-semialdehyde dehydrogenase: HNQ25_05610.

This pathway is Carbapenem biosynthesis - Pseudomonas sediminis.
KEGG pathway psej00332
Class: Metabolism > Biosynthesis of other secondary metabolites
